Organism: Mus musculus (translated from human by orthology)

Regulation collected from pathway and interaction resources:
- Cdk5 (Cyclin-dependent kinase 5) inhibits [this gene product] [REACH, SIGNOR, Sparser, phosphoELM; PMID 15728359, 15980451, 28634551, 29786422]
- Prkaca (cAMP-dependent protein kinase catalytic subunit alpha) inhibits (majority of sources) or activates [this gene product] [Cui2007, HPRD, HPRD-phos, PhosphoPoint, PhosphoSite, SIGNOR, Wang, iPTMnet, phosphoELM; PMID 12417592, 18669648, 20068231, 16300646]
- Mapk1 (Mitogen-activated protein kinase 1) activates [this gene product] [HPRD, HPRD-phos, PhosphoPoint, PhosphoSite, REACH, SIGNOR, Wang, iPTMnet, phosphoELM; PMID 15728359, 15980451, 21704645]
- Ripk3 (Receptor-interacting serine/threonine-protein kinase 3) acts on [this gene product] [PhosphoPoint, SPIKE; PMID 14743216, 17145710]
- Rps6kb1 (Ribosomal protein S6 kinase beta-1) acts on [this gene product] [HPRD, PhosphoPoint; PMID 9653190]
- Signalling regulators without a cited paper, each inhibits [this gene product]: Camk2a [Cui2007, Wang]
- Phosphorylation at Ser15 by Mapk1 [HPRD, KEA, PhosphoSite, REACH, SIGNOR; PMID 15728359, 15980451, 21704645]
- Phosphorylation at Ser17 by Cdk5 [KEA, PhosphoSite, REACH, SIGNOR, Sparser; PMID 15728359, 15980451, 28634551, 29786422]
- Phosphorylation at Ser94 by Prkaca [HPRD, KEA, PhosphoSite, SIGNOR; PMID 12417592, 20068231, 16300646]
- Phosphorylation at Ser100 by Prkaca [HPRD, KEA; PMID 12417592, 18669648, 20068231]
- Phosphorylation at Ser205 by Mapk1 [KEA, PhosphoSite, REACH; PMID 15728359, 15980451, 21704645]
- Binding partners, no direction known: Adra1b [HPRD, SPIKE; PMID 17464283]; Cckar [HPRD, SPIKE; PMID 17464283]; Cckbr [HPRD, SPIKE; PMID 17464283]; Chrm3 [HPRD, SPIKE; PMID 17464283]; Drd2 [HINT, HPRD, Lit-BM-17, SPIKE; PMID 10391935, 17464283]; Ppp1ca [HINT, HPRD, IntAct, LMPID, Lit-BM-17, SPIKE; PMID 10194355, 20305656, 22321011, 25593058, 25785436, 28330616, 33961781, 15231748, 9275233, 19094064, 26186194]

Target: Ppp1r9b
Identifier: Q6R891
Protein name: Neurabin-2